Organism: Pedobacter cryotolerans. Proteins placed by automatic annotation (unreviewed entries).

Sub-pathway: 1-deoxy-D-xylulose 5-phosphate from D-glyceraldehyde 3-phosphate and pyruvate
Step 1 of 1: 1-deoxy-D-xylulose-5-phosphate synthase (EC 2.2.1.7). Genes: dxs (FA045_02770, A0A4U1CAK6)
  D-glyceraldehyde 3-phosphate + pyruvate + H(+) = 1-deoxy-D-xylulose 5-phosphate + CO2 [RHEA:12605]

Pathway: 1-deoxy-D-xylulose 5-phosphate biosynthesis (metabolic intermediate biosynthesis) in Pedobacter cryotolerans.
